Pathway: Exopolysaccharide biosynthesis - Barnesiella viscericola
KEGG pathway bvs00543
Organism: Barnesiella viscericola (Prokaryotes > Bacteria > Bacteroidota > Barnesiella)
The steps and any description are KEGG's general ones. This genome's genes are matched to them by orthology.
Only part of this genome's gene assignments is listed here.
Class: Metabolism > Glycan biosynthesis and metabolism

Genes:
  BARVI_07560: serine acetyltransferase [K00640; EC 2.3.1.30]
